Chorismate biosynthesis in Aspergillus pseudotamarii

Class: Metabolic intermediate biosynthesis. Proteins placed by automatic annotation (unreviewed entries).

Sub-pathway: chorismate from D-erythrose 4-phosphate and phosphoenolpyruvate
Step 1 of 7: 3-deoxy-7-phosphoheptulonate synthase (EC 2.5.1.54). Genes: BDV38DRAFT_273992 (A0A5N6SGS4), BDV38DRAFT_253071 (A0A5N6SMQ0)
  D-erythrose 4-phosphate + phosphoenolpyruvate + H2O = 7-phospho-2-dehydro-3-deoxy-D-arabino-heptonate + phosphate [RHEA:14717]
Step 6 of 7: 3-phosphoshikimate 1-carboxyvinyltransferase (EC 2.5.1.19); 3-dehydroquinate synthase (EC 4.2.3.4); 3-dehydroquinate dehydratase (EC 4.2.1.10); shikimate dehydrogenase (NADP(+)) (EC 1.1.1.25); shikimate kinase (EC 2.7.1.71). Genes: BDV38DRAFT_65899 (A0A5N6TAE3)
  3-phosphoshikimate + phosphoenolpyruvate = 5-O-(1-carboxyvinyl)-3-phosphoshikimate + phosphate [RHEA:21256]
  7-phospho-2-dehydro-3-deoxy-D-arabino-heptonate = 3-dehydroquinate + phosphate [RHEA:21968]
  3-dehydroquinate = 3-dehydroshikimate + H2O [RHEA:21096]
  shikimate + NADP(+) = 3-dehydroshikimate + NADPH + H(+) [RHEA:17737]
  shikimate + ATP = 3-phosphoshikimate + ADP + H(+) [RHEA:13121]
Step 7 of 7: chorismate synthase (EC 4.2.3.5). Genes: BDV38DRAFT_77321 (A0A5N6SVW6)
  5-O-(1-carboxyvinyl)-3-phosphoshikimate = chorismate + phosphate [RHEA:21020]

Not placed at a step:
Other members. Genes: BDV38DRAFT_295944 (A0A5N6SJW6)
